EMBL GEMs Kangiella geojedonensis YCS 5: Membrane Lipid Metabolism
Organism: Kangiella geojedonensis YCS 5
54 reactions and 25 genes.
The model file names no subsystems; reactions are grouped by the subsystem or pathway that their identifiers have in BiGG, VMH, KEGG or MetaCyc, so a group may be only a fragment of its pathway.

reaction | equation | compartment | EC | gene rule | PMID
ACOAD1f: Acyl-CoA dehydrogenase (butanoyl-CoA) | Butanoyl-CoA + FAD <-> Crotonoyl-CoA + FADH2 | cytosol | 1.3.99.3 | WP_046560797.1 or WP_046561105.1 or WP_046561203.1 or WP_046561302.1 | -
ECOAH1: 3-hydroxyacyl-CoA dehydratase (3-hydroxybutanoyl-CoA) | (S)-3-Hydroxybutanoyl-CoA <-> Crotonoyl-CoA + H2O | cytosol | 4.2.1.55 | WP_046560253.1 or WP_046560719.1 or WP_046561615.1 | -
ACOAD2f: Acyl-CoA dehydrogenase (hexanoyl-CoA) | FAD + Hexanoyl-CoA (n-C6:0CoA) <-> FADH2 + Trans-Hex-2-enoyl-CoA | cytosol | 1.3.99.3 | WP_046560797.1 or WP_046561105.1 or WP_046561203.1 or WP_046561302.1 | -
ECOAH2: 3-hydroxyacyl-CoA dehydratase (3-hydroxyhexanoyl-CoA) | (S)-3-Hydroxyhexanoyl-CoA <-> H2O + Trans-Hex-2-enoyl-CoA | cytosol | 4.2.1.74 | WP_046560253.1 or WP_046560719.1 or WP_046561615.1 | -
ACOAD3f: Acyl-CoA dehydrogenase (octanoyl-CoA) | FAD + Octanoyl-CoA (n-C8:0CoA) <-> FADH2 + Trans-Oct-2-enoyl-CoA | cytosol | 1.3.99.3 | WP_046560797.1 or WP_046561105.1 or WP_046561203.1 | -
ECOAH3: 3-hydroxyacyl-CoA dehydratase (3-hydroxyoctanoyl-CoA) | (S)-3-Hydroxyoctanoyl-CoA <-> H2O + Trans-Oct-2-enoyl-CoA | cytosol | 4.2.1.74 | WP_046560253.1 or WP_046560719.1 or WP_046561615.1 | -
ACOAD5f: Acyl-CoA dehydrogenase (dodecanoyl-CoA) | Dodecanoyl-CoA (n-C12:0CoA) + FAD -> Trans-Dodec-2-enoyl-CoA + FADH2 | cytosol | 1.3.99.3 | WP_046560797.1 or WP_046561105.1 or WP_046561203.1 | -
ECOAH5: 3-hydroxyacyl-CoA dehydratase (3-hydroxydodecanoyl-CoA) | (S)-3-Hydroxydodecanoyl-CoA <-> Trans-Dodec-2-enoyl-CoA + H2O | cytosol | 4.2.1.74 | WP_046560253.1 or WP_046560719.1 or WP_046561615.1 | -
ACOAD6f: Acyl-CoA dehydrogenase (tetradecanoyl-CoA) | FAD + Tetradecanoyl-CoA (n-C14:0CoA) <-> FADH2 + Trans-Tetradec-2-enoyl-CoA | cytosol | 1.3.99.3 | WP_046560797.1 or WP_046561105.1 or WP_046561203.1 | -
CTECOAI6: 3-cis-2-trans-enoyl-CoA isomerase | Tetradecenoyl-CoA (n-C14:1CoA) <-> Trans-Tetradec-2-enoyl-CoA | cytosol | 5.3.3.8 | WP_046560253.1 or WP_046561615.1 or WP_046562041.1 | -
ECOAH6: 3-hydroxyacyl-CoA dehydratase (3-hydroxytetradecanoyl-CoA) | (S)-3-Hydroxytetradecanoyl-CoA <-> H2O + Trans-Tetradec-2-enoyl-CoA | cytosol | 4.2.1.74 | WP_046560253.1 or WP_046560719.1 or WP_046561615.1 | -
ACOAD8f: Acyl-CoA dehydrogenase (octadecanoyl-CoA) | FAD + Stearoyl-CoA (n-C18:0CoA) <-> FADH2 + Trans-Octadec-2-enoyl-CoA | cytosol | - | WP_046561105.1 or WP_046561203.1 | -
CTECOAI8: 3-cis-2-trans-enoyl-CoA isomerase | Octadecenoyl-CoA (n-C18:1CoA) <-> Trans-Octadec-2-enoyl-CoA | cytosol | 5.3.3.8 | WP_046560253.1 or WP_046561615.1 or WP_046562041.1 | -
ECOAH8: 3-hydroxyacyl-CoA dehydratase (3-hydroxyoctadecanoyl-CoA) | (S)-3-Hydroxyoctadecanoyl-CoA <-> H2O + Trans-Octadec-2-enoyl-CoA | cytosol | 4.2.1.134 | WP_046560253.1 or WP_046560719.1 or WP_046561615.1 | -
CTECOAI7: 3-cis-2-trans-enoyl-CoA isomerase | Hexadecenoyl-CoA (n-C16:1CoA) <-> Trans-Hexadec-2-enoyl-CoA | cytosol | 5.3.3.8 | WP_046560253.1 or WP_046561615.1 or WP_046562041.1 | -
ACOAD7f: Acyl-CoA dehydrogenase (hexadecanoyl-CoA) | FAD + Palmitoyl-CoA (n-C16:0CoA) <-> FADH2 + Trans-Hexadec-2-enoyl-CoA | cytosol | 1.3.99.3 | WP_046560797.1 or WP_046561105.1 or WP_046561203.1 | -
ECOAH7: 3-hydroxyacyl-CoA dehydratase (3-hydroxyhexadecanoyl-CoA) | (S)-3-Hydroxyhexadecanoyl-CoA <-> H2O + Trans-Hexadec-2-enoyl-CoA | cytosol | 4.2.1.74 | WP_046560253.1 or WP_046560719.1 or WP_046561615.1 | -
ACACT1r: Acetyl-CoA C-acetyltransferase | 2 Acetyl-CoA <-> Acetoacetyl-CoA + CoA | cytosol | 2.3.1.9 | WP_046560254.1 or WP_046560718.1 | -
HACD1: 3-hydroxyacyl-CoA dehydrogenase (acetoacetyl-CoA) | Acetoacetyl-CoA + H+ + NADH <-> (S)-3-Hydroxybutanoyl-CoA + NAD+ | cytosol | 1.1.1.35 | WP_046560253.1 or WP_046560719.1 | -
HACD1i: 3-hydroxyacyl-CoA dehydrogenase (acetoacetyl-CoA) | (S)-3-Hydroxybutanoyl-CoA + NAD+ -> Acetoacetyl-CoA + H+ + NADH | cytosol | 1.1.1.35 | WP_046560253.1 or WP_046560713.1 or WP_046560719.1 or WP_046562041.1 | -
KAT1: 3-ketoacyl-CoA thiolase | Acetoacetyl-CoA + CoA -> 2 Acetyl-CoA | cytosol | 2.3.1.9 | WP_046560254.1 or WP_046560718.1 or WP_046561301.1 | -
ACACT2r: Acetyl-CoA C-acyltransferase (butanoyl-CoA) (r) | Acetyl-CoA + Butanoyl-CoA <-> 3-Oxohexanoyl-CoA + CoA | cytosol | 2.3.1.9 | WP_046560254.1 or WP_046560718.1 | -
HACD2: 3-hydroxyacyl-CoA dehydrogenase (3-oxohexanoyl-CoA) | 3-Oxohexanoyl-CoA + H+ + NADH <-> (S)-3-Hydroxyhexanoyl-CoA + NAD+ | cytosol | 1.1.1.35 | WP_046560253.1 or WP_046560719.1 | -
HACD2i: 3-hydroxyacyl-CoA dehydrogenase (3-oxohexanoyl-CoA) | (S)-3-Hydroxyhexanoyl-CoA + NAD+ -> 3-Oxohexanoyl-CoA + H+ + NADH | cytosol | 1.1.1.35 | WP_046560253.1 or WP_046560713.1 or WP_046560719.1 or WP_046562041.1 | -
ACACT3r: Acetyl-CoA C-acyltransferase (hexanoyl-CoA) (r) | Acetyl-CoA + Hexanoyl-CoA (n-C6:0CoA) <-> 3-Oxooctanoyl-CoA + CoA | cytosol | 2.3.1.9 | WP_046560254.1 or WP_046560718.1 | -
HACD3: 3-hydroxyacyl-CoA dehydrogenase (3-oxooctanoyl-CoA) | 3-Oxooctanoyl-CoA + H+ + NADH <-> (S)-3-Hydroxyoctanoyl-CoA + NAD+ | cytosol | 1.1.1.35 | WP_046560253.1 or WP_046560719.1 | -
HACD3i: 3-hydroxyacyl-CoA dehydrogenase (3-oxooctanoyl-CoA) | (S)-3-Hydroxyoctanoyl-CoA + NAD+ -> 3-Oxooctanoyl-CoA + H+ + NADH | cytosol | 1.1.1.35 | WP_046560253.1 or WP_046560713.1 or WP_046560719.1 or WP_046562041.1 | -
ACACT4r: Acetyl-CoA C-acyltransferase (octanoyl-CoA) (r) | Acetyl-CoA + Octanoyl-CoA (n-C8:0CoA) <-> 3-Oxodecanoyl-CoA + CoA | cytosol | 2.3.1.9 | WP_046560254.1 or WP_046560718.1 | -
HACD4: 3-hydroxyacyl-CoA dehydrogenase (3-oxodecanoyl-CoA) | 3-Oxodecanoyl-CoA + H+ + NADH <-> (S)-3-Hydroxydecanoyl-CoA + NAD+ | cytosol | 1.1.1.35 | WP_046560253.1 or WP_046560719.1 | -
ECOAH4: 3-hydroxyacyl-CoA dehydratase (3-hydroxydecanoyl-CoA) | (S)-3-Hydroxydecanoyl-CoA <-> Trans-Dec-2-enoyl-CoA + H2O | cytosol | 4.2.1.74 | WP_046560253.1 or WP_046560719.1 or WP_046561615.1 | -
ACOAD4f: Acyl-CoA dehydrogenase (decanoyl-CoA) | Decanoyl-CoA (n-C10:0CoA) + FAD <-> Trans-Dec-2-enoyl-CoA + FADH2 | cytosol | 1.3.99.3 | WP_046560797.1 or WP_046561105.1 or WP_046561203.1 | -
HACD4i: 3-hydroxyacyl-CoA dehydrogenase (3-oxodecanoyl-CoA) | (S)-3-Hydroxydecanoyl-CoA + NAD+ -> 3-Oxodecanoyl-CoA + H+ + NADH | cytosol | 1.1.1.35 | WP_046560253.1 or WP_046560713.1 or WP_046560719.1 or WP_046562041.1 | -
ACACT6r: Acetyl-CoA C-acyltransferase (dodecanoyl-CoA) (r) | Acetyl-CoA + Dodecanoyl-CoA (n-C12:0CoA) <-> 3-Oxotetradecanoyl-CoA + CoA | cytosol | 2.3.1.9 | WP_046560254.1 or WP_046560718.1 | -
HACD6: 3-hydroxyacyl-CoA dehydrogenase (3-oxotetradecanoyl-CoA) | 3-Oxotetradecanoyl-CoA + H+ + NADH <-> (S)-3-Hydroxytetradecanoyl-CoA + NAD+ | cytosol | 1.1.1.35 | WP_046560253.1 or WP_046560719.1 | -
HACD6i: 3-hydroxyacyl-CoA dehydrogenase (3-oxotetradecanoyl-CoA) | (S)-3-Hydroxytetradecanoyl-CoA + NAD+ -> 3-Oxotetradecanoyl-CoA + H+ + NADH | cytosol | 1.1.1.35 | WP_046560253.1 or WP_046560713.1 or WP_046560719.1 or WP_046562041.1 | -
ACACT7r: Acetyl-CoA C-acyltransferase (tetradecanoyl-CoA) (r) | Acetyl-CoA + Tetradecanoyl-CoA (n-C14:0CoA) <-> 3-Oxohexadecanoyl-CoA + CoA | cytosol | 2.3.1.9 | WP_046560254.1 or WP_046560718.1 | -
HACD7: 3-hydroxyacyl-CoA dehydrogenase (3-oxohexadecanoyl-CoA) | 3-Oxohexadecanoyl-CoA + H+ + NADH <-> (S)-3-Hydroxyhexadecanoyl-CoA + NAD+ | cytosol | 1.1.1.35 | WP_046560253.1 or WP_046560719.1 | -
HACD7i: 3-hydroxyacyl-CoA dehydrogenase (3-oxohexadecanoyl-CoA) | (S)-3-Hydroxyhexadecanoyl-CoA + NAD+ -> 3-Oxohexadecanoyl-CoA + H+ + NADH | cytosol | 1.1.1.35 | WP_046560253.1 or WP_046560713.1 or WP_046560719.1 or WP_046562041.1 | -
ACACT8r: Acetyl-CoA acyltransferase (hexadecanoyl-CoA), (r) | 3-Oxooctadecanoyl-CoA + CoA <-> Acetyl-CoA + Palmitoyl-CoA (n-C16:0CoA) | cytosol | - | WP_046560254.1 or WP_046560718.1 | -
ACCOAC: Acetyl-CoA carboxylase | Acetyl-CoA + ATP + Bicarbonate -> ADP + H+ + Malonyl-CoA + Phosphate | cytosol | 6.4.1.2 | WP_046561055.1 and WP_046561574.1 and WP_046562017.1 and WP_046562018.1 | -
MCOATA: Malonyl-CoA-ACP transacylase | Acyl carrier protein + Malonyl-CoA <-> CoA + Malonyl-[acyl-carrier protein] | cytosol | 2.3.1.86 | WP_046561128.1 or (WP_046561128.1 and WP_046561130.1) | -
C120SN: Fatty acid biosynthesis (n-C12:0) | Acetoacetyl-ACP + 14 H+ + 4 Malonyl-[acyl-carrier protein] + 10 NADPH -> 4 Acyl carrier protein + 4 CO2 + Dodecanoyl-ACP (n-C12:0ACP) + 5 H2O + 10 NADP+ | cytosol | - | - | -
ACOATA: Acetyl-CoA ACP transacylase | Acyl carrier protein + Acetyl-CoA <-> Acetyl-ACP + CoA | cytosol | 2.3.1.86 | WP_046561637.1 or WP_046562130.1 or WP_052735296.1 or WP_071841094.1 or (WP_046561130.1 and WP_071841094.1) | -
KAS14: Beta-ketoacyl-ACP synthase | Acetyl-ACP + H+ + Malonyl-[acyl-carrier protein] -> Acyl carrier protein + Acetoacetyl-ACP + CO2 | cytosol | 2.3.1.86 | WP_046561637.1 or WP_046562130.1 or WP_052735296.1 or WP_071841095.1 | -
KAS16: 3-hydroxy-myristoyl-ACP synthesis | Dodecanoyl-ACP (n-C12:0ACP) + 2 H+ + Malonyl-[acyl-carrier protein] + NADPH -> (R)-3-Hydroxytetradecanoyl-[acyl-carrier protein] + Acyl carrier protein + CO2 + NADP+ | cytosol | - | (WP_046561129.1 and WP_046561637.1) or (WP_046561129.1 and WP_071841095.1) | -
KAS15: Beta-ketoacyl-ACP synthase (2) | Acetyl-CoA + H+ + Malonyl-[acyl-carrier protein] -> Acetoacetyl-ACP + CO2 + CoA | cytosol | 2.3.1.180 | WP_046562130.1 or WP_052735296.1 or WP_071841094.1 | -
MACPD: Malonyl-ACP decarboxylase | H+ + Malonyl-[acyl-carrier protein] -> Acetyl-ACP + CO2 | cytosol | 4.1.1.87 | WP_046561637.1 or WP_046562130.1 or WP_052735296.1 | -
ACACT5r: Acetyl-CoA C-acyltransferase (decanoyl-CoA) (r) | 3-Oxododecanoyl-CoA + CoA -> Acetyl-CoA + Decanoyl-CoA (n-C10:0CoA) | cytosol | 2.3.1.9 | WP_046560254.1 or WP_046560718.1 | -
CDAPPA_EC: CDP-Diacylglycerol pyrophostatase (Ecoli) | H2O + 0.02 CDPdiacylglycerol (E coli) -> CMP + 2 H+ + 0.02 Phosphatidate (E.coli) | cytosol | - | - | -
DASYN_EC: CDP-Diacylglycerol synthetase (Ecoli) | CTP + H+ + 0.02 Phosphatidate (E.coli) <-> Diphosphate + 0.02 CDPdiacylglycerol (E coli) | cytosol | - | WP_046561590.1 | -
HACD5: 3-hydroxyacyl-CoA dehydrogenase (3-oxododecanoyl-CoA) | 3-Oxododecanoyl-CoA + H+ + NADH <-> (S)-3-Hydroxydodecanoyl-CoA + NAD+ | cytosol | 1.1.1.35 | WP_046560253.1 or WP_046560719.1 | -
HACD5i: 3-hydroxyacyl-CoA dehydrogenase (3-oxododecanoyl-CoA) | (S)-3-Hydroxydodecanoyl-CoA + NAD+ -> 3-Oxododecanoyl-CoA + H+ + NADH | cytosol | 1.1.1.35 | WP_046560253.1 or WP_046560713.1 or WP_046560719.1 or WP_046562041.1 | -
HACD8: 3-hydroxyacyl-CoA dehydrogenase (3-oxooctadecanoyl-CoA), peroxisomal | 3-Oxooctadecanoyl-CoA + H+ + NADH <-> (S)-3-Hydroxyoctadecanoyl-CoA + NAD+ | cytosol | 1.1.1.35 | WP_046560253.1 or WP_046560719.1 | -
HACD8i: 3-hydroxyacyl-CoA dehydrogenase (3-oxooctadecanoyl-CoA) | (S)-3-Hydroxyoctadecanoyl-CoA + NAD+ -> 3-Oxooctadecanoyl-CoA + H+ + NADH | cytosol | 1.1.1.35 | WP_046560253.1 or WP_046560719.1 or WP_046562041.1 | -

Genes: WP_046560254.1, WP_046560718.1, WP_046561055.1, WP_046561574.1, WP_046562017.1, WP_046562018.1, WP_046560797.1, WP_046561105.1, WP_046561203.1, WP_046561302.1, WP_046561637.1, WP_046562130.1, WP_052735296.1, WP_071841094.1, WP_046561130.1, WP_046560253.1, WP_046561615.1, WP_046562041.1, WP_046561590.1, WP_046560719.1, WP_046560713.1, WP_071841095.1, WP_046561129.1, WP_046561301.1, WP_046561128.1